# Metabolism and Physiological Effects of Beta-Alanine (SMP0126732, PW128336)

Organism: Homo sapiens
Category: Metabolite Pathway / Metabolic

## Summary
beta-Alanine is the only naturally occurring beta-amino acid - an amino acid in which the amino group is at the beta-position from the carboxylate group. It is formed in vivo by the degradation of dihydrouracil and carnosine. It is a component of the naturally occurring peptides carnosine and anserine and also of pantothenic acid (vitamin B-5), which itself is a component of coenzyme A. Under normal conditions, beta-alanine is metabolized into acetic acid. beta-Alanine can undergo a transanimation reaction with pyruvate to form malonate-semialdehyde and L-alanine. The malonate semialdehyde can then be converted into malonate via malonate-semialdehyde dehydrogenase. Malonate is then converted into malonyl-CoA and enter fatty acid biosynthesis. Since neuronal uptake and neuronal receptor sensitivity to beta-alanine have been demonstrated, beta-alanine may act as a false transmitter replacing gamma-aminobutyric acid. When present in sufficiently high levels, beta-alanine can act as a neurotoxin, a mitochondrial toxin, and a metabotoxin. A neurotoxin is a compound that damages the brain or nerve tissue. A mitochondrial toxin is a compound that damages mitochondria and reduces cellular respiration as well as oxidative phosphorylation. A metabotoxin is an endogenously produced metabolite that causes adverse health effects at chronically high levels. Chronically high levels of beta-alanine are associated with at least three inborn errors of metabolism, including GABA-transaminase deficiency, hyper-beta-alaninemia, and methylmalonate semialdehyde dehydrogenase deficiency. beta-Alanine is a central nervous system (CNS) depressant and is an inhibitor of GABA transaminase. The associated inhibition of GABA transaminase and displacement of GABA from CNS binding sites can also lead to GABAuria (high levels of GABA in the urine) and convulsions. In addition to its neurotoxicity, beta-alanine reduces cellular levels of taurine, which are required for normal respiratory chain function. Cellular taurine depletion is known to reduce respiratory function and elevate mitochondrial superoxide generation, which damages mitochondria and increases oxidative stress. Individuals suffering from mitochondrial defects or mitochondrial toxicity typically develop neurotoxicity, hypotonia, respiratory distress, and cardiac failure. beta-Alanine is a biomarker for the consumption of meat, especially red meat. A main pathway of beta-Alanine biosynthesis is degradation of beta-Alanyl-(L)-histidine (carnosine). Carnosine N-methyltransferase (EC 2.1.1.22) converts beta-Alanyl-(L)-histidine to Anserine using S-Adenosyl-L-methionine as methyl donor. Then Anserine is hydrolyzed to beta-Alanine by Carnosine dipeptidase 1 (metallopeptidase M20 family) CPGL2. Beta-Alanyl-(L)-histidine may also be hydrolyzed by CPGL2 to beta-Alanine and (L)-Histidine. Dietary sources of carnosine include meats, eggs, and dairy products, with meat being the primary source.

## Reactions among these elements
1. S-Adenosylmethionine + Carnosine => S-Adenosylhomocysteine + Anserine; enzyme: Carnosine N-methyltransferase (CARNMT1)

## Proteins
Carnosine N-methyltransferase (CARNMT1, Q8N4J0); Beta-Ala-His dipeptidase (CNDP1, Q96KN2)

## Compounds and other labels in the diagram
1-Methylhistidine; Anserine; Carnosine; S-Adenosylhomocysteine; S-Adenosylmethionine; Water; Zinc (II) ion; β-Alanine

## References
PMID 26317986, PMID 34986597, PMID 26175657, PMID 27023909, PMID 15164053